Organism: Marinicella litoralis. Proteins placed by automatic annotation (unreviewed entries).

Sub-pathway: glutaryl-CoA from L-lysine
Step 6 of 6: dihydrolipoyllysine-residue succinyltransferase (EC 2.3.1.61). Genes: C8D91_1056 (A0A4R6XRN6)
  N(6)-[(R)-dihydrolipoyl]-L-lysyl-[protein] + succinyl-CoA = N(6)-[(R)-S(8)-succinyldihydrolipoyl]-L-lysyl-[protein] + CoA [RHEA:15213]

Pathway: L-lysine degradation via saccharopine pathway (amino-acid degradation) in Marinicella litoralis.
